Organism: Phreatobacter aquaticus. Proteins placed by automatic annotation (unreviewed entries).

Sub-pathway: L-serine from 3-phospho-D-glycerate
Step 1 of 3: phosphoglycerate dehydrogenase (EC 1.1.1.95); 2-oxoglutarate reductase (EC 1.1.1.399). Genes: serA (E8L99_00380, A0A4D7QD70), E8L99_23060 (A0A4D7QPS0)
  (2R)-3-phosphoglycerate + NAD(+) = 3-phosphooxypyruvate + NADH + H(+) [RHEA:12641]
  (R)-2-hydroxyglutarate + NAD(+) = 2-oxoglutarate + NADH + H(+) [RHEA:49612]
Step 2 of 3: phosphoserine transaminase (EC 2.6.1.52). Genes: E8L99_23065 (A0A4D7QX20)
  O-phospho-L-serine + 2-oxoglutarate = 3-phosphooxypyruvate + L-glutamate [RHEA:14329]
  4-(phosphooxy)-L-threonine + 2-oxoglutarate = (R)-3-hydroxy-2-oxo-4-phosphooxybutanoate + L-glutamate [RHEA:16573]
Step 3 of 3: phosphoserine phosphatase (EC 3.1.3.3). Genes: serB (E8L99_13825, A0A4D7QHH3)
  O-phospho-D-serine + H2O = D-serine + phosphate [RHEA:24873]
  O-phospho-L-serine + H2O = L-serine + phosphate [RHEA:21208]

Pathway: L-serine biosynthesis (amino-acid biosynthesis) in Phreatobacter aquaticus.
